Glycine, serine and threonine metabolism in Rhodospira trueperi ATCC 700224
Subsystem of EMBL GEMs Rhodospira trueperi ATCC 700224, a genome-scale metabolic model of Rhodospira trueperi ATCC 700224. It holds 6 reactions and 7 genes.
The model file names no subsystems; reactions are grouped by the subsystem or pathway that their identifiers have in BiGG, VMH, KEGG or MetaCyc, so a group may be only a fragment of its pathway.

1. Betaine-aldehyde dehydrogenase, EC 1.2.1.8
   Betaine aldehyde + H2O + NAD+ → Glycine betaine + 2 H+ + NADH  (cytosol)
   Genes: WP_092780610.1 or WP_092786095.1

2. Betaine-homocysteine S-methyltransferase, EC 2.1.1.5
   Glycine betaine + L-Homocysteine → L-Methionine + N,N-Dimethylglycine  (cytosol)

3. DMGDH
   FAD + H2O + N,N-Dimethylglycine ⇌ FADH2 + Formaldehyde + Sarcosine  (cytosol)

4. Glycine-cleavage complex, EC 1.4.4.2
   Glycine + H+ + Lipoylprotein → CO2 + S Aminomethyldihydrolipoylprotein  (cytosol)
   Genes: WP_092782872.1 and WP_092782875.1 and WP_092783826.1

5. Dihydrolipoamide dehydrogenase
   NAD+ + Dihydrolipoyl carrier protein LarG → H+ + NADH + Lipoyl carrier protein LarG  (cytosol)

6. SER AL, EC 4.3.1.19
   L-Serine → H+ + Pyruvate + Ammonia  (cytosol)
   Genes: WP_092781082.1 or WP_092783622.1

Genes: WP_092780610.1, WP_092786095.1, WP_092782872.1, WP_092782875.1, WP_092783826.1, WP_092781082.1, WP_092783622.1